A KEGG organism pathway
Organism: Serratia nematodiphila (Prokaryotes > Bacteria > Enterobacteria > Serratia)
The steps and any description are KEGG's general ones. This genome's genes are matched to them by orthology.

## Reaction sequence 1
(1) Nitrate => Nitrite. Nitrite + Acceptor + H2O <=> Nitrate + Reduced acceptor (R00798, EC 1.7.99.-). Catalysed by nitrate reductase / nitrite oxidoreductase, alpha subunit: NLX84_14545; nitrate reductase / nitrite oxidoreductase, beta subunit: narH (NLX84_14540); nitrate reductase gamma subunit: narI (NLX84_14530). Alternatively: Nitrate + Hydroquinone <=> Nitrite + Quinone + H2O (R09497, EC 1.7.5.1). Catalysed by nitrate reductase / nitrite oxidoreductase, alpha subunit: NLX84_14545; nitrate reductase / nitrite oxidoreductase, beta subunit: narH; nitrate reductase gamma subunit: narI.
(2) Nitrite => Ammonia. Ammonia + 3 NAD+ + 2 H2O <=> Nitrite + 3 NADH + 3 H+ (R00787, EC 1.7.1.15). Catalysed by nitrite reductase (NADH) large subunit: nirB (NLX84_23345); nitrite reductase (NADH) small subunit: nirD (NLX84_23350).

## Further reactions
* Ammonia => L-Glutamine. ATP + L-Glutamate + Ammonia <=> ADP + Orthophosphate + L-Glutamine (R00253, EC 6.3.1.2). Catalysed by glutamine synthetase: glnA (NLX84_24665).
* L-Glutamate <=> Ammonia. L-Glutamate + NAD+ + H2O <=> 2-Oxoglutarate + Ammonia + NADH + H+ (R00243, EC 1.4.1.3). Catalysed by glutamate dehydrogenase (NAD(P)+): NLX84_12480.
* L-Glutamate <=> Ammonia. L-Glutamate + NADP+ + H2O <=> 2-Oxoglutarate + Ammonia + NADPH + H+ (R00248, EC 1.4.1.13, 1.4.1.3, 1.4.1.4). Catalysed by glutamate dehydrogenase (NAD(P)+): NLX84_12480; glutamate dehydrogenase (NADP+): gdhA (NLX84_23880); glutamate synthase (NADPH) small chain: NLX84_22050.
* L-Glutamine => L-Glutamate. 2 L-Glutamate + NADP+ <=> L-Glutamine + 2-Oxoglutarate + NADPH + H+ (R00114, EC 1.4.1.13). Catalysed by glutamate synthase (NADPH) small chain: NLX84_22050.
* CO2 => HCO3-. HCO3- + H+ <=> CO2 + H2O (R10092, EC 4.2.1.1). Catalysed by carbonic anhydrase: NLX84_07320, NLX84_07635, can (NLX84_20850).
* HCO3- + Cyanate => Carbamate. Cyanate + H+ + HCO3- <=> CO2 + Carbamate (R03546, EC 4.2.1.104). Catalysed by cyanate lyase: cynS (NLX84_07630).
* Hydroxylamine => Ammonia. Ammonia + NAD+ + H2O <=> Hydroxylamine + NADH + H+ (R00143, EC 1.7.99.1). Catalysed by hydroxylamine reductase: hcp (NLX84_08360).
* 2-Nitropropane => Nitrite. Ethylnitronate + Oxygen + Reduced FMN <=> Acetaldehyde + Nitrite + FMN + H2O (R00025, EC 1.13.12.16). Catalysed by nitronate monooxygenase: NLX84_16220.

## Other genes on the map
* NLX84_14610: NarK family nitrate/nitrite MFS transporter [K02575]

The pathway described above: Nitrogen metabolism - Serratia nematodiphila
KEGG pathway snem00910
Class: Metabolism > Energy metabolism

The biological process of the nitrogen cycle is a complex interplay among different microorganisms catalyzing different reactions, where nitrogen is found in various oxidation states ranging from +5 in nitrate to -3 in ammonia. The core nitrogen cycle involves four reduction pathways and two oxidation pathways. Nitrogen fixation is the process of reducing atmospheric molecular nitrogen to ammonia, a biologically useful reduced form incorporated into amino acids and other vital compounds. The ability of fixing atmospheric nitrogen by the nitrogenase enzyme complex is present in restricted prokaryotes (diazotrophs). The other reduction pathways are assimilatory nitrate reduction and dissimilatory nitrate reduction both for conversion to ammonia, and denitrification. Denitrification is a respiration in which nitrate or nitrite is reduced as a terminal electron acceptor under low oxygen or anoxic conditions, producing gaseous nitrogen compounds (N2, NO and N2O) to the atmosphere. The two oxidation pathways are nitrification and anaerobic ammonium oxidation (anammox). Nitrification is the oxidation of ammonia (NH3) with oxygen into nitrite followed by the oxidation of nitrite into nitrate. The first step is performed by ammonia-oxidizing microorganisms (e.g., Nitrosomonas and Nitrosococcus) and the second step by nitrite-oxidizing microorganisms (e.g., Nitrobacter). Anammox is a biochemical process of oxidizing ammonium (NH4+) into dinitrogen gas (N2) using nitrite as an electron acceptor. It occurs in the anammoxosome, a membrane bound compartment inside the cytoplasm, of anammox bacteria (e.g., Planctomycetes).

## Modules complete in this genome
* Dissimilatory nitrate reduction, nitrate => ammonia (M00530)
